Menaquinone biosynthesis in Nonomuraea diastatica

Class: Quinol/quinone metabolism. Proteins placed by automatic annotation (unreviewed entries).

Sub-pathway: menaquinol from 1,4-dihydroxy-2-naphthoate
Step 1 of 2: 1,4-dihydroxy-2-naphthoate polyprenyltransferase (EC 2.5.1.74). Genes: menA (E1294_10455, A0A4R4WYI6)
  an all-trans-polyprenyl diphosphate + 1,4-dihydroxy-2-naphthoate + H(+) = a 2-demethylmenaquinol + CO2 + diphosphate [RHEA:26478]
Step 2 of 2: demethylmenaquinone methyltransferase (EC 2.1.1.163). Genes: menG (E1294_16000, A0A4R4WTV8)
  a 2-demethylmenaquinol + S-adenosyl-L-methionine = a menaquinol + S-adenosyl-L-homocysteine + H(+) [RHEA:42640]

Not placed at a step:
Member: o-succinylbenzoate synthase (EC 4.2.1.113). Genes: menC (E1294_10315, A0A4R4WYW3)
  (1R,6R)-6-hydroxy-2-succinyl-cyclohexa-2,4-diene-1-carboxylate = 2-succinylbenzoate + H2O [RHEA:10196]
Member: 2-succinyl-5-enolpyruvyl-6-hydroxy-3-cyclohexene-1-carboxylic-acid synthase (EC 2.2.1.9). Genes: menD (E1294_10320, A0A4V2YFF8)
  isochorismate + 2-oxoglutarate + H(+) = 5-enolpyruvoyl-6-hydroxy-2-succinyl-cyclohex-3-ene-1-carboxylate + CO2 [RHEA:25593]
Member: 1,4-dihydroxy-2-naphthoyl-CoA synthase (EC 4.1.3.36). Genes: menB (E1294_37525, A0A4R4WBF7)
  2-succinylbenzoyl-CoA + H(+) = 1,4-dihydroxy-2-naphthoyl-CoA + H2O [RHEA:26562]
Other members. Genes: menC (E1294_33285, A0A4R4WAQ6)
